# Nicotinate and nicotinamide metabolism - Solibacillus silvestris StLB046
KEGG pathway siv00760
Organism: Solibacillus silvestris StLB046 (Prokaryotes > Bacteria > Bacilli > Solibacillus)
Projected from a reference pathway through KEGG orthologs, so not all of it need apply to this organism.
Class: Metabolism > Metabolism of cofactors and vitamins

[NAD biosynthesis, aspartate => quinolinate => NAD (module M00115, partly present)]
(1) L-Aspartate => Iminoaspartate. L-Aspartate + NAD+ <=> Iminoaspartate + NADH + H+ (R07410, EC 1.4.1.21). Catalysed by aspartate dehydrogenase: SSIL_0567. Alternatively: L-Aspartate + NADP+ <=> Iminoaspartate + NADPH + H+ (R07407, EC 1.4.1.21). Catalysed by aspartate dehydrogenase: SSIL_0567.
(2) Iminoaspartate => Quinolinate. Reaction R04292. No gene is listed for this step.
(3) Quinolinate => Nicotinate D-ribonucleotide. Reaction R03348. No gene is listed for this step.
(4) Nicotinate D-ribonucleotide <=> Deamino-NAD+. ATP + Nicotinate D-ribonucleotide <=> Diphosphate + Deamino-NAD+ (R03005, EC 2.7.7.18). Catalysed by nicotinate-nucleotide adenylyltransferase: SSIL_1524.
(5) Deamino-NAD+ => NAD+. ATP + Deamino-NAD+ + Ammonia <=> AMP + Diphosphate + NAD+ (R00189, EC 6.3.1.5). Catalysed by NAD+ synthase: nadE (SSIL_0456).

[Further reactions]
Nicotinate D-ribonucleotide <=> Nicotinate. Nicotinate D-ribonucleotide + Diphosphate + ADP + Orthophosphate <=> Nicotinate + 5-Phospho-alpha-D-ribose 1-diphosphate + ATP + H2O + H+ (R01724, EC 6.3.4.21). Catalysed by nicotinate phosphoribosyltransferase: SSIL_0455.
Nicotinate D-ribonucleotide => Nicotinate D-ribonucleoside. Nicotinate D-ribonucleotide + H2O <=> Nicotinate D-ribonucleoside + Orthophosphate (R03346, EC 3.1.3.5). Catalysed by 5'-nucleotidase: SSIL_1054.
Nicotinate D-ribonucleoside <=> Nicotinate. Nicotinate D-ribonucleoside + Orthophosphate <=> Nicotinate + alpha-D-Ribose 1-phosphate + H+ (R02295, EC 2.4.2.1). Catalysed by purine-nucleoside phosphorylase: deoD (SSIL_2093).
Nicotinamide D-ribonucleotide <=> NAD+. ATP + Nicotinamide D-ribonucleotide <=> Diphosphate + NAD+ (R00137, EC 2.7.7.18). Catalysed by nicotinate-nucleotide adenylyltransferase: SSIL_1524.
NAD+ => NADP+. ATP + NAD+ <=> ADP + NADP+ (R00104, EC 2.7.1.23). Catalysed by NAD+ kinase: ppnK (SSIL_3225).
NAD+ => Nicotinamide. NAD+ + Histone N6-acetyl-L-lysine + H2O <=> Nicotinamide + Histone-L-lysine + O-Acetyl-ADP-ribose + H+ (R10633, EC 2.3.1.286). Catalysed by NAD-dependent protein deacetylase/lipoamidase: SSIL_2348.
NAD+ => Nicotinamide. NAD+ + Protein N6-acetyl-L-lysine + H2O <=> Nicotinamide + Protein lysine + O-Acetyl-ADP-ribose + H+ (R10634, EC 2.3.1.286). Catalysed by NAD-dependent protein deacetylase/lipoamidase: SSIL_2348.
Nicotinamide D-ribonucleotide => Nicotinamide-beta-riboside. Nicotinamide D-ribonucleotide + H2O <=> Nicotinamide-beta-riboside + Orthophosphate (R02323, EC 3.1.3.5). Catalysed by 5'-nucleotidase: SSIL_1054.
Nicotinamide-beta-riboside <=> Nicotinamide. Nicotinamide-beta-riboside + Orthophosphate <=> Nicotinamide + alpha-D-Ribose 1-phosphate (R02294, EC 2.4.2.1). Catalysed by purine-nucleoside phosphorylase: deoD.
